sucrose degradation VII (sucrose 3-dehydrogenase) in Hypericibacter adhaerens
Subsystem of Hypericibacter-adhaerens (paromita98/RECONSTRUCTION-OF-GENOME-SCALE-METABOLIC-MODEL), a genome-scale metabolic model of Hypericibacter adhaerens. It holds 3 reactions and 1 gene.

1. ATP:D-fructose 6-phosphotransferase, EC 2.7.1.4
   ATP + D-Fructose -> H+ + ADP + D-fructose-6-phosphate  (cytosol)
   Genes: NZ_CP042582_1_3457847_3458761
   KEGG R00760; MetaNetX MNXR106668

2. ATP:D-fructose 6-phosphotransferase, EC 2.7.1.4
   ATP + D-Fructose -> H+ + ADP + 6-O-phosphonato-beta-D-fructofuranose  (cytosol)
   Genes: NZ_CP042582_1_3457847_3458761

3. ATP:D-fructose 6-phosphotransferase, EC 2.7.1.4
   ATP + FRUCTOSE -> H+ + ADP + 6-O-phosphonato-beta-D-fructofuranose  (cytosol)
   Genes: NZ_CP042582_1_3457847_3458761